Glycerophospholipid metabolism in Frischella perrara PEB0191
Subsystem of EMBL GEMs Frischella perrara PEB0191, a genome-scale metabolic model of Frischella perrara PEB0191. It holds 164 reactions and 19 genes.
The model file names no subsystems; reactions are grouped by the subsystem or pathway that their identifiers have in BiGG, VMH, KEGG or MetaCyc, so a group may be only a fragment of its pathway.

reaction | equation | compartment | EC | gene rule | PMID
Acyl-(acyl carrier protein):phosphate acyltransferase (C12:0) | Dodecanoyl-ACP (n-C12:0ACP) + H+ + Phosphate -> Acyl carrier protein + Dodecanoly-phosphate (n-C12:0) | cytosol | - | WP_025316503.1 and WP_039103402.1 | -
Acyl-phosphate:glycerol-3-phosphate acyltransferase (C12:0) | Dodecanoly-phosphate (n-C12:0) + Glycerol 3-phosphate -> 1-dodecanoyl-sn-glycerol 3-phosphate + H+ + Phosphate | cytosol | - | WP_039105239.1 | -
1-tetradecanoyl-sn-glycerol 3-phosphate O-acyltransferase (n-C12:0) | 1-dodecanoyl-sn-glycerol 3-phosphate + Dodecanoyl-ACP (n-C12:0ACP) -> Acyl carrier protein + 1,2-didodecanoyl-sn-glycerol 3-phosphate | cytosol | 2.3.1.51 | WP_039103628.1 | -
CDP-diacylglycerol synthetase (n-C12:0) | CTP + H+ + 1,2-didodecanoyl-sn-glycerol 3-phosphate -> CDP-1,2-didodecanoylglycerol + Diphosphate | cytosol | 2.7.7.41 | WP_039105773.1 | -
Phosphatidylglycerol synthase (n-C12:0) | CDP-1,2-didodecanoylglycerol + Glycerol 3-phosphate -> CMP + H+ + Phosphatidylglycerophosphate (didodecanoyl, n-C12:0) | cytosol | 2.7.8.5 | WP_039104477.1 | -
Phosphatidylglycerol phosphate phosphatase (n-C14:0) | H2O + Phosphatidylglycerophosphate (didodecanoyl, n-C12:0) -> Phosphatidylglycerol (didodecanoyl, n-C12:0) + Phosphate | cytosol | 3.1.3.27 | WP_052236753.1 | -
Phosphatidylserine syntase (n-C12:0) | CDP-1,2-didodecanoylglycerol + L-Serine -> CMP + H+ + Phosphatidylserine (didodecanoyl, n-C12:0) | cytosol | 2.7.8.8 | WP_039104072.1 | -
Phosphatidylserine decarboxylase (n-C12:0) | H+ + Phosphatidylserine (didodecanoyl, n-C12:0) -> CO2 + Phosphatidylethanolamine (didodecanoyl, n-C12:0) | cytosol | 4.1.1.65 | WP_082018273.1 | -
Phosphatidate phosphatase (n-C12:0) | H2O + 1,2-didodecanoyl-sn-glycerol 3-phosphate -> 1,2-Diacyl-sn-glycerol (didodecanoyl, n-C12:0) + Phosphate | cytosol | - | WP_052236753.1 | -
Diacylglycerol kinase (n-C12:0) | 1,2-Diacyl-sn-glycerol (didodecanoyl, n-C12:0) + ATP -> ADP + H+ + 1,2-didodecanoyl-sn-glycerol 3-phosphate | cytosol | - | WP_039106313.1 | -
Acylphosphatase (C12:0) | Dodecanoly-phosphate (n-C12:0) + H2O -> Dodecanoate (n-C12:0) + 2 H+ + Phosphate | cytosol | - | WP_039103367.1 | -
2-acyl-glycerophospho-ethanolamine acyltransferase (n-C12:0) | 2-Acyl-sn-glycero-3-phosphoethanolamine (n-C12:0) + ATP + Dodecanoate (n-C12:0) -> AMP + Phosphatidylethanolamine (didodecanoyl, n-C12:0) + Diphosphate | cytosol | - | WP_039105009.1 | -
2-acyl-glycerophospho-glycerol acyltransferase (n-C12:0) | 2-Acyl-sn-glycero-3-phosphoglycerol (n-C12:0) + ATP + Dodecanoate (n-C12:0) -> AMP + Phosphatidylglycerol (didodecanoyl, n-C12:0) + Diphosphate | cytosol | - | WP_039105009.1 | -
Acyl-(acyl carrier protein):phosphate acyltransferase (C14:0) | H+ + Myristoyl-ACP (n-C14:0ACP) + Phosphate -> Acyl carrier protein + Tetradecanoyl-phosphate (n-C14:0) | cytosol | - | WP_025316503.1 and WP_039103402.1 | -
Acyl-phosphate:glycerol-3-phosphate acyltransferase (C14:0) | Glycerol 3-phosphate + Tetradecanoyl-phosphate (n-C14:0) -> 1-tetradecanoyl-sn-glycerol 3-phosphate + H+ + Phosphate | cytosol | - | WP_039105239.1 | -
1-tetradecanoyl-sn-glycerol 3-phosphate O-acyltransferase (n-C14:0) | 1-tetradecanoyl-sn-glycerol 3-phosphate + Myristoyl-ACP (n-C14:0ACP) -> Acyl carrier protein + 1,2-ditetradecanoyl-sn-glycerol 3-phosphate | cytosol | 2.3.1.51 | WP_039103628.1 | -
CDP-diacylglycerol synthetase (n-C14:0) | CTP + H+ + 1,2-ditetradecanoyl-sn-glycerol 3-phosphate -> CDP-1,2-ditetradecanoylglycerol + Diphosphate | cytosol | 2.7.7.41 | WP_039105773.1 | -
Phosphatidylglycerol synthase (n-C14:0) | CDP-1,2-ditetradecanoylglycerol + Glycerol 3-phosphate -> CMP + H+ + Phosphatidylglycerophosphate (ditetradecanoyl, n-C14:0) | cytosol | - | WP_039104477.1 | -
Phosphatidylglycerol phosphate phosphatase (n-C14:0) | H2O + Phosphatidylglycerophosphate (ditetradecanoyl, n-C14:0) -> Phosphatidylglycerol (ditetradecanoyl, n-C14:0) + Phosphate | cytosol | - | WP_052236753.1 | -
Phosphatidylserine syntase (n-C14:0) | CDP-1,2-ditetradecanoylglycerol + L-Serine -> CMP + H+ + Phosphatidylserine (ditetradecanoyl, n-C14:0) | cytosol | - | WP_039104072.1 | -
Phosphatidylserine decarboxylase (n-C14:0) | H+ + Phosphatidylserine (ditetradecanoyl, n-C14:0) -> CO2 + Phosphatidylethanolamine (ditetradecanoyl, n-C14:0) | cytosol | - | WP_082018273.1 | -
Phosphatidate phosphatase (n-C14:0) | H2O + 1,2-ditetradecanoyl-sn-glycerol 3-phosphate -> 1,2-Diacyl-sn-glycerol (ditetradecanoyl, n-C14:0) + Phosphate | cytosol | - | WP_052236753.1 | -
Diacylglycerol kinase (n-C14:0) | 1,2-Diacyl-sn-glycerol (ditetradecanoyl, n-C14:0) + ATP -> ADP + H+ + 1,2-ditetradecanoyl-sn-glycerol 3-phosphate | cytosol | - | WP_039106313.1 | -
Acylphosphatase (C14:0) | H2O + Tetradecanoyl-phosphate (n-C14:0) -> 2 H+ + Phosphate + Tetradecanoate (n-C14:0) | cytosol | - | WP_039103367.1 | -
2-acyl-glycerophospho-ethanolamine acyltransferase (n-C14:0) | 2-Acyl-sn-glycero-3-phosphoethanolamine (n-C14:0) + ATP + Tetradecanoate (n-C14:0) -> AMP + Phosphatidylethanolamine (ditetradecanoyl, n-C14:0) + Diphosphate | cytosol | - | WP_039105009.1 | -
2-acyl-glycerophospho-glycerol acyltransferase (n-C14:0) | 2-Acyl-sn-glycero-3-phosphoglycerol (n-C14:0) + ATP + Tetradecanoate (n-C14:0) -> AMP + Phosphatidylglycerol (ditetradecanoyl, n-C14:0) + Diphosphate | cytosol | - | WP_039105009.1 | -
Acyl-(acyl carrier protein):phosphate acyltransferase (C14:1) | H+ + Phosphate + Cis-tetradec-7-enoyl-[acyl-carrier protein] (n-C14:1) -> Acyl carrier protein + Tetradecanoyl-phosphate (n-C14:1) | cytosol | - | WP_025316503.1 and WP_039103402.1 | -
Acyl-phosphate:glycerol-3-phosphate acyltransferase (C14:1) | Glycerol 3-phosphate + Tetradecanoyl-phosphate (n-C14:1) -> 1-tetradec-7-enoyl-sn-glycerol 3-phosphate + H+ + Phosphate | cytosol | - | WP_039105239.1 | -
1-tetradec-7-enoyl-sn-glycerol 3-phosphate O-acyltransferase (n-C14:1) | 1-tetradec-7-enoyl-sn-glycerol 3-phosphate + Cis-tetradec-7-enoyl-[acyl-carrier protein] (n-C14:1) -> Acyl carrier protein + 1,2-ditetradec-7-enoyl-sn-glycerol 3-phosphate | cytosol | 2.3.1.51 | WP_039103628.1 | -
CDP-diacylglycerol synthetase (n-C14:1) | CTP + H+ + 1,2-ditetradec-7-enoyl-sn-glycerol 3-phosphate -> CDP-1,2-ditetradec-7-enoylglycerol + Diphosphate | cytosol | 2.7.7.41 | WP_039105773.1 | -
Phosphatidylglycerol synthase (n-C14:1) | CDP-1,2-ditetradec-7-enoylglycerol + Glycerol 3-phosphate -> CMP + H+ + Phosphatidylglycerophosphate (ditetradec-7-enoyl, n-C14:1) | cytosol | - | WP_039104477.1 | -
Phosphatidylglycerol phosphate phosphatase (n-C14:1) | H2O + Phosphatidylglycerophosphate (ditetradec-7-enoyl, n-C14:1) -> Phosphatidylglycerol (ditetradec-7-enoyl, n-C14:1) + Phosphate | cytosol | - | WP_052236753.1 | -
Phosphatidylserine syntase (n-C14:1) | CDP-1,2-ditetradec-7-enoylglycerol + L-Serine -> CMP + H+ + Phosphatidylserine (ditetradec-7-enoyl, n-C14:1) | cytosol | - | WP_039104072.1 | -
Phosphatidylserine decarboxylase (n-C14:1) | H+ + Phosphatidylserine (ditetradec-7-enoyl, n-C14:1) -> CO2 + Phosphatidylethanolamine (ditetradec-7-enoyl, n-C14:1) | cytosol | - | WP_082018273.1 | -
Phosphatidate phosphatase (n-C14:1) | H2O + 1,2-ditetradec-7-enoyl-sn-glycerol 3-phosphate -> 1,2-Diacyl-sn-glycerol (ditetradec-7-enoyl, n-C14:1) + Phosphate | cytosol | - | WP_052236753.1 | -
Diacylglycerol kinase (n-C14:1) | 1,2-Diacyl-sn-glycerol (ditetradec-7-enoyl, n-C14:1) + ATP -> ADP + H+ + 1,2-ditetradec-7-enoyl-sn-glycerol 3-phosphate | cytosol | - | WP_039106313.1 | -
Acylphosphatase (C14:1) | H2O + Tetradecanoyl-phosphate (n-C14:1) -> 2 H+ + Phosphate + Tetradecenoate (n-C14:1) | cytosol | - | WP_039103367.1 | -
2-acyl-glycerophospho-ethanolamine acyltransferase (n-C14:1) | 2-Acyl-sn-glycero-3-phosphoethanolamine (n-C14:1) + ATP + Tetradecenoate (n-C14:1) -> AMP + Phosphatidylethanolamine (ditetradec-7-enoyl, n-C14:1) + Diphosphate | cytosol | - | WP_039105009.1 | -
2-acyl-glycerophospho-glycerol acyltransferase (n-C14:1) | 2-Acyl-sn-glycero-3-phosphoglycerol (n-C14:1) + ATP + Tetradecenoate (n-C14:1) -> AMP + Phosphatidylglycerol (ditetradec-7-enoyl, n-C14:1) + Diphosphate | cytosol | - | WP_039105009.1 | -
Acyl-(acyl carrier protein):phosphate acyltransferase (C16:0) | H+ + Palmitoyl-ACP (n-C16:0ACP) + Phosphate -> Acyl carrier protein + Hexadecanoyl-phosphate (n-C16:0) | cytosol | - | WP_025316503.1 and WP_039103402.1 | -
Acyl-phosphate:glycerol-3-phosphate acyltransferase (C16:0) | Glycerol 3-phosphate + Hexadecanoyl-phosphate (n-C16:0) -> 1-hexadecanoyl-sn-glycerol 3-phosphate + H+ + Phosphate | cytosol | - | WP_039105239.1 | -
1-hexadecanoyl-sn-glycerol 3-phosphate O-acyltransferase (n-C16:0) | 1-hexadecanoyl-sn-glycerol 3-phosphate + Palmitoyl-ACP (n-C16:0ACP) -> Acyl carrier protein + 1,2-dihexadecanoyl-sn-glycerol 3-phosphate | cytosol | 2.3.1.51 | WP_039103628.1 or WP_039103928.1 or WP_039107006.1 | -
CDP-diacylglycerol synthetase (n-C16:0) | CTP + H+ + 1,2-dihexadecanoyl-sn-glycerol 3-phosphate -> CDP-1,2-dihexadecanoylglycerol + Diphosphate | cytosol | 2.7.7.41 | WP_039105773.1 | -
CDPPT160 | CDP-1,2-dihexadecanoylglycerol + Myo-Inositol -> CMP + H+ + Phosphatidyl 1D myo inositol | cytosol | - | - | -
Phosphatidylglycerol synthase (n-C16:0) | CDP-1,2-dihexadecanoylglycerol + Glycerol 3-phosphate -> CMP + H+ + Phosphatidylglycerophosphate (dihexadecanoyl, n-C16:0) | cytosol | 2.7.8.5 | WP_039104477.1 | -
Phosphatidylglycerol phosphate phosphatase (n-C16:0) | H2O + Phosphatidylglycerophosphate (dihexadecanoyl, n-C16:0) -> Phosphatidylglycerol (dihexadecanoyl, n-C16:0) + Phosphate | cytosol | 3.1.3.27 | WP_052236753.1 | -
Phosphatidylserine syntase (n-C16:0) | CDP-1,2-dihexadecanoylglycerol + L-Serine -> CMP + H+ + Phosphatidylserine (dihexadecanoyl, n-C16:0) | cytosol | 2.7.8.8 | WP_039104072.1 | -
Phosphatidylserine decarboxylase (n-C16:0) | H+ + Phosphatidylserine (dihexadecanoyl, n-C16:0) -> CO2 + Phosphatidylethanolamine (dihexadecanoyl, n-C16:0) | cytosol | 4.1.1.65 | WP_082018273.1 | -
Phosphatidate phosphatase (n-C16:0) | H2O + 1,2-dihexadecanoyl-sn-glycerol 3-phosphate -> 1,2-Diacyl-sn-glycerol (dihexadecanoyl, n-C16:0) + Phosphate | cytosol | 3.1.3.4 | WP_052236753.1 | -
Diacylglycerol kinase (n-C16:0) | 1,2-Diacyl-sn-glycerol (dihexadecanoyl, n-C16:0) + ATP -> ADP + H+ + 1,2-dihexadecanoyl-sn-glycerol 3-phosphate | cytosol | 2.7.1.107 | WP_039106313.1 | -
Acylphosphatase (C16:0) | H2O + Hexadecanoyl-phosphate (n-C16:0) -> 2 H+ + Hexadecanoate (n-C16:0) + Phosphate | cytosol | - | WP_039103367.1 | -
2-acyl-glycerophospho-ethanolamine acyltransferase (n-C16:0) | 2-Acyl-sn-glycero-3-phosphoethanolamine (n-C16:0) + ATP + Hexadecanoate (n-C16:0) -> AMP + Phosphatidylethanolamine (dihexadecanoyl, n-C16:0) + Diphosphate | cytosol | 2.3.1.40 | WP_039105009.1 | -
2-acyl-glycerophospho-glycerol acyltransferase (n-C16:0) | 2-Acyl-sn-glycero-3-phosphoglycerol (n-C16:0) + ATP + Hexadecanoate (n-C16:0) -> AMP + Phosphatidylglycerol (dihexadecanoyl, n-C16:0) + Diphosphate | cytosol | - | WP_039105009.1 | -
Acyl-(acyl carrier protein):phosphate acyltransferase (C16:1) | H+ + Cis-hexadec-9-enoyl-[acyl-carrier protein] (n-C16:1) + Phosphate -> Acyl carrier protein + Hexadecanoyl-phosphate (n-C16:1) | cytosol | - | WP_025316503.1 and WP_039103402.1 | -
Acyl-phosphate:glycerol-3-phosphate acyltransferase (C16:1) | Glycerol 3-phosphate + Hexadecanoyl-phosphate (n-C16:1) -> 1-hexadec-9-enoyl-sn-glycerol 3-phosphate + H+ + Phosphate | cytosol | - | WP_039105239.1 | -
1-hexadec-7-enoyl-sn-glycerol 3-phosphate O-acyltransferase (n-C16:1) | 1-hexadec-9-enoyl-sn-glycerol 3-phosphate + Cis-hexadec-9-enoyl-[acyl-carrier protein] (n-C16:1) -> Acyl carrier protein + 1,2-dihexadec-9-enoyl-sn-glycerol 3-phosphate | cytosol | 2.3.1.51 | WP_039103628.1 | -
CDP-diacylglycerol synthetase (n-C16:1) | CTP + H+ + 1,2-dihexadec-9-enoyl-sn-glycerol 3-phosphate -> CDP-1,2-dihexadec-9-enoylglycerol + Diphosphate | cytosol | 2.7.7.41 | WP_039105773.1 | -
Phosphatidylglycerol synthase (n-C16:1) | CDP-1,2-dihexadec-9-enoylglycerol + Glycerol 3-phosphate -> CMP + H+ + Phosphatidylglycerophosphate (dihexadec-9-enoyl, n-C16:1) | cytosol | 2.7.8.5 | WP_039104477.1 | -
Phosphatidylglycerol phosphate phosphatase (n-C16:1) | H2O + Phosphatidylglycerophosphate (dihexadec-9-enoyl, n-C16:1) -> Phosphatidylglycerol (dihexadec-9-enoyl, n-C16:1) + Phosphate | cytosol | 3.1.3.27 | WP_052236753.1 | -
Phosphatidylserine syntase (n-C16:1) | CDP-1,2-dihexadec-9-enoylglycerol + L-Serine -> CMP + H+ + Phosphatidylserine (dihexadec-9-enoyl, n-C16:1) | cytosol | 2.7.8.8 | WP_039104072.1 | -
Phosphatidylserine decarboxylase (n-C16:1) | H+ + Phosphatidylserine (dihexadec-9-enoyl, n-C16:1) -> CO2 + Phosphatidylethanolamine (dihexadec-9enoyl, n-C16:1) | cytosol | 4.1.1.65 | WP_082018273.1 | -
Phosphatidate phosphatase (n-C16:1) | H2O + 1,2-dihexadec-9-enoyl-sn-glycerol 3-phosphate -> 1,2-Diacyl-sn-glycerol (dihexadec-9-enoyl, n-C16:1) + Phosphate | cytosol | - | WP_052236753.1 | -
Diacylglycerol kinase (n-C16:1) | 1,2-Diacyl-sn-glycerol (dihexadec-9-enoyl, n-C16:1) + ATP -> ADP + H+ + 1,2-dihexadec-9-enoyl-sn-glycerol 3-phosphate | cytosol | - | WP_039106313.1 | -
Acylphosphatase (C16:1) | H2O + Hexadecanoyl-phosphate (n-C16:1) -> 2 H+ + Hexadecenoate (n-C16:1) + Phosphate | cytosol | - | WP_039103367.1 | -
2-acyl-glycerophospho-ethanolamine acyltransferase (n-C16:1) | 2-Acyl-sn-glycero-3-phosphoethanolamine (n-C16:1) + ATP + Hexadecenoate (n-C16:1) -> AMP + Phosphatidylethanolamine (dihexadec-9enoyl, n-C16:1) + Diphosphate | cytosol | - | WP_039105009.1 | -
2-acyl-glycerophospho-glycerol acyltransferase (n-C16:1) | 2-Acyl-sn-glycero-3-phosphoglycerol (n-C16:1) + ATP + Hexadecenoate (n-C16:1) -> AMP + Phosphatidylglycerol (dihexadec-9-enoyl, n-C16:1) + Diphosphate | cytosol | - | WP_039105009.1 | -
Acyl-(acyl carrier protein):phosphate acyltransferase (C18:0) | H+ + Octadecanoyl-ACP (n-C18:0ACP) + Phosphate -> Acyl carrier protein + Octadecanoyl-phosphate (n-C18:0) | cytosol | - | WP_025316503.1 and WP_039103402.1 | -
Acyl-phosphate:glycerol-3-phosphate acyltransferase (C18:0) | Glycerol 3-phosphate + Octadecanoyl-phosphate (n-C18:0) -> 1-octadecanoyl-sn-glycerol 3-phosphate + H+ + Phosphate | cytosol | - | WP_039105239.1 | -
1-octadecanoyl-sn-glycerol 3-phosphate O-acyltransferase (n-C18:0) | 1-octadecanoyl-sn-glycerol 3-phosphate + Octadecanoyl-ACP (n-C18:0ACP) -> Acyl carrier protein + 1,2-dioctadecanoyl-sn-glycerol 3-phosphate | cytosol | 2.3.1.51 | WP_039103628.1 | -
CDP-diacylglycerol synthetase (n-C18:0) | CTP + H+ + 1,2-dioctadecanoyl-sn-glycerol 3-phosphate -> CDP-1,2-dioctadecanoylglycerol + Diphosphate | cytosol | 2.7.7.41 | WP_039105773.1 | -
Phosphatidylglycerol synthase (n-C18:0) | CDP-1,2-dioctadecanoylglycerol + Glycerol 3-phosphate -> CMP + H+ + Phosphatidylglycerophosphate (dioctadecanoyl, n-C18:0) | cytosol | 2.7.8.5 | WP_039104477.1 | -
Phosphatidylglycerol phosphate phosphatase (n-C18:0) | H2O + Phosphatidylglycerophosphate (dioctadecanoyl, n-C18:0) -> Phosphatidylglycerol (dioctadecanoyl, n-C18:0) + Phosphate | cytosol | 3.1.3.27 | WP_052236753.1 | -
Phosphatidylserine syntase (n-C18:0) | CDP-1,2-dioctadecanoylglycerol + L-Serine -> CMP + H+ + Phosphatidylserine (dioctadecanoyl, n-C18:0) | cytosol | 2.7.8.8 | WP_039104072.1 | -
Phosphatidylserine decarboxylase (n-C18:0) | H+ + Phosphatidylserine (dioctadecanoyl, n-C18:0) -> CO2 + Phosphatidylethanolamine (dioctadecanoyl, n-C18:0) | cytosol | 4.1.1.65 | WP_082018273.1 | -
Phosphatidate phosphatase (n-C18:0) | H2O + 1,2-dioctadecanoyl-sn-glycerol 3-phosphate -> 1,2-Diacyl-sn-glycerol (dioctadecanoyl, n-C18:0) + Phosphate | cytosol | - | WP_052236753.1 | -
Diacylglycerol kinase (n-C18:0) | 1,2-Diacyl-sn-glycerol (dioctadecanoyl, n-C18:0) + ATP -> ADP + H+ + 1,2-dioctadecanoyl-sn-glycerol 3-phosphate | cytosol | - | WP_039106313.1 | -
Acylphosphatase (C18:0) | H2O + Octadecanoyl-phosphate (n-C18:0) -> 2 H+ + Octadecanoate (n-C18:0) + Phosphate | cytosol | - | WP_039103367.1 | -
2-acyl-glycerophospho-ethanolamine acyltransferase (n-C18:0) | 2-Acyl-sn-glycero-3-phosphoethanolamine (n-C18:0) + ATP + Octadecanoate (n-C18:0) -> AMP + Phosphatidylethanolamine (dioctadecanoyl, n-C18:0) + Diphosphate | cytosol | 2.3.1.40 | WP_039105009.1 | -
2-acyl-glycerophospho-glycerol acyltransferase (n-C18:0) | 2-Acyl-sn-glycero-3-phosphoglycerol (n-C18:0) + ATP + Octadecanoate (n-C18:0) -> AMP + Phosphatidylglycerol (dioctadecanoyl, n-C18:0) + Diphosphate | cytosol | - | WP_039105009.1 | -
Acyl-(acyl carrier protein):phosphate acyltransferase (C18:1) | H+ + Cis-octadec-11-enoyl-[acyl-carrier protein] (n-C18:1) + Phosphate -> Acyl carrier protein + Octadecanoyl-phosphate (n-C18:1) | cytosol | - | WP_025316503.1 and WP_039103402.1 | -
Acyl-phosphate:glycerol-3-phosphate acyltransferase (C18:1) | Glycerol 3-phosphate + Octadecanoyl-phosphate (n-C18:1) -> 1-octadec-11-enoyl-sn-glycerol 3-phosphate + H+ + Phosphate | cytosol | - | WP_039105239.1 | -
1-octadec-7-enoyl-sn-glycerol 3-phosphate O-acyltransferase (n-C18:1) | 1-octadec-11-enoyl-sn-glycerol 3-phosphate + Cis-octadec-11-enoyl-[acyl-carrier protein] (n-C18:1) -> Acyl carrier protein + 1,2-dioctadec-11-enoyl-sn-glycerol 3-phosphate | cytosol | 2.3.1.51 | WP_039103628.1 | -
CDP-diacylglycerol synthetase (n-C18:1) | CTP + H+ + 1,2-dioctadec-11-enoyl-sn-glycerol 3-phosphate -> CDP-1,2-dioctadec-11-enoylglycerol + Diphosphate | cytosol | 2.7.7.41 | WP_039105773.1 | -
Phosphatidylglycerol synthase (n-C18:1) | CDP-1,2-dioctadec-11-enoylglycerol + Glycerol 3-phosphate -> CMP + H+ + Phosphatidylglycerophosphate (dioctadec-11-enoyl, n-C18:1) | cytosol | 2.7.8.5 | WP_039104477.1 | -
Phosphatidylglycerol phosphate phosphatase (n-C18:1) | H2O + Phosphatidylglycerophosphate (dioctadec-11-enoyl, n-C18:1) -> Phosphatidylglycerol (dioctadec-11-enoyl, n-C18:1) + Phosphate | cytosol | 3.1.3.27 | WP_052236753.1 | -
Phosphatidylserine syntase (n-C18:1) | CDP-1,2-dioctadec-11-enoylglycerol + L-Serine -> CMP + H+ + Phosphatidylserine (dioctadec-11-enoyl, n-C18:1) | cytosol | 2.7.8.8 | WP_039104072.1 | -
Phosphatidylserine decarboxylase (n-C18:1) | H+ + Phosphatidylserine (dioctadec-11-enoyl, n-C18:1) -> CO2 + Phosphatidylethanolamine (dioctadec-11-enoyl, n-C18:1) | cytosol | 4.1.1.65 | WP_082018273.1 | -
Phosphatidate phosphatase (n-C18:1) | H2O + 1,2-dioctadec-11-enoyl-sn-glycerol 3-phosphate -> 1,2-Diacyl-sn-glycerol (dioctadec-11-enoyl, n-C18:1) + Phosphate | cytosol | - | WP_052236753.1 | -
Diacylglycerol kinase (n-C18:1) | 1,2-Diacyl-sn-glycerol (dioctadec-11-enoyl, n-C18:1) + ATP -> ADP + H+ + 1,2-dioctadec-11-enoyl-sn-glycerol 3-phosphate | cytosol | - | WP_039106313.1 | -
Acylphosphatase (C18:1) | H2O + Octadecanoyl-phosphate (n-C18:1) -> 2 H+ + Octadecenoate (n-C18:1) + Phosphate | cytosol | - | WP_039103367.1 | -
2-acyl-glycerophospho-ethanolamine acyltransferase (n-C18:1) | 2-Acyl-sn-glycero-3-phosphoethanolamine (n-C18:1) + ATP + Octadecenoate (n-C18:1) -> AMP + Phosphatidylethanolamine (dioctadec-11-enoyl, n-C18:1) + Diphosphate | cytosol | - | WP_039105009.1 | -
2-acyl-glycerophospho-glycerol acyltransferase (n-C18:1) | 2-Acyl-sn-glycero-3-phosphoglycerol (n-C18:1) + ATP + Octadecenoate (n-C18:1) -> AMP + Phosphatidylglycerol (dioctadec-11-enoyl, n-C18:1) + Diphosphate | cytosol | - | WP_039105009.1 | -
Aldose reductase (acetol) | Acetol + H+ + NADH -> (R)-Propane-1,2-diol + NAD+ | cytosol | - | WP_039104970.1 | -
Glycerol-3-phosphate dehydrogenase (NADP) | Dihydroxyacetone phosphate + H+ + NADPH -> Glycerol 3-phosphate + NADP+ | cytosol | 1.1.1.94 | WP_039106224.1 | -
Glycerol-3-phosphate acyltransferase (C12:0) | Dodecanoyl-ACP (n-C12:0ACP) + Glycerol 3-phosphate -> 1-dodecanoyl-sn-glycerol 3-phosphate + Acyl carrier protein | cytosol | 2.3.1.15 | WP_052236661.1 or (WP_025316503.1 and WP_052236661.1) | -
Glycerol-3-phosphate acyltransferase (C14:0) | Glycerol 3-phosphate + Myristoyl-ACP (n-C14:0ACP) -> 1-tetradecanoyl-sn-glycerol 3-phosphate + Acyl carrier protein | cytosol | 2.3.1.15 | WP_052236661.1 or (WP_025316503.1 and WP_052236661.1) | -
Glycerol-3-phosphate acyltransferase (C14:1) | Glycerol 3-phosphate + Cis-tetradec-7-enoyl-[acyl-carrier protein] (n-C14:1) -> 1-tetradec-7-enoyl-sn-glycerol 3-phosphate + Acyl carrier protein | cytosol | 2.3.1.15 | WP_052236661.1 or (WP_025316503.1 and WP_052236661.1) | -
Glycerol-3-phosphate acyltransferase (C16:0) | Glycerol 3-phosphate + Palmitoyl-ACP (n-C16:0ACP) -> 1-hexadecanoyl-sn-glycerol 3-phosphate + Acyl carrier protein | cytosol | 2.3.1.15 | WP_052236661.1 or (WP_025316503.1 and WP_052236661.1) | -
Glycerol-3-phosphate acyltransferase (C16:1) | Glycerol 3-phosphate + Cis-hexadec-9-enoyl-[acyl-carrier protein] (n-C16:1) -> 1-hexadec-9-enoyl-sn-glycerol 3-phosphate + Acyl carrier protein | cytosol | 2.3.1.15 | WP_052236661.1 or (WP_025316503.1 and WP_052236661.1) | -
Glycerol-3-phosphate acyltransferase (C18:0) | Glycerol 3-phosphate + Octadecanoyl-ACP (n-C18:0ACP) -> 1-octadecanoyl-sn-glycerol 3-phosphate + Acyl carrier protein | cytosol | 2.3.1.15 | WP_052236661.1 or (WP_025316503.1 and WP_052236661.1) | -
Glycerol-3-phosphate acyltransferase (C18:1) | Glycerol 3-phosphate + Cis-octadec-11-enoyl-[acyl-carrier protein] (n-C18:1) -> 1-octadec-11-enoyl-sn-glycerol 3-phosphate + Acyl carrier protein | cytosol | 2.3.1.15 | WP_052236661.1 or (WP_025316503.1 and WP_052236661.1) | -
Glycerophosphodiester phosphodiesterase (Glycerophosphocholine) | Sn-Glycero-3-phosphocholine + H2O -> Choline + Glycerol 3-phosphate + H+ | periplasm | 3.1.4.46 | - | -
Glycerophosphodiester phosphodiesterase (Glycerophosphoethanolamine) | Sn-Glycero-3-phosphoethanolamine + H2O -> Ethanolamine + Glycerol 3-phosphate + H+ | periplasm | 3.1.4.46 | - | -
Glycerophosphodiester phosphodiesterase (Glycerophosphoserine) | Glycerophosphoserine + H2O -> Glycerol 3-phosphate + H+ + L-Serine | periplasm | 3.1.4.46 | - | -
Glycerophosphodiester phosphodiesterase (Glycerophosphoglycerol) | Glycerophosphoglycerol + H2O -> Glycerol + Glycerol 3-phosphate + H+ | periplasm | 3.1.4.46 | - | -
Cardiolipin synthase (periplasmic, n-C12:0) | 2 Phosphatidylglycerol (didodecanoyl, n-C12:0) <-> Cardiolipin (tetradodecanoyl, n-C12:0) + Glycerol | periplasm | - | WP_039105066.1 or WP_052236971.1 | -
Cardiolipin hydrolase (periplasm, n-C12:0) | Cardiolipin (tetradodecanoyl, n-C12:0) + H2O -> H+ + 1,2-didodecanoyl-sn-glycerol 3-phosphate + Phosphatidylglycerol (didodecanoyl, n-C12:0) | periplasm | - | - | -
Phospholipase A1 (phosphatidate, n-C12:0) (periplasm) | H2O + 1,2-didodecanoyl-sn-glycerol 3-phosphate -> 2-dodecanoyl-sn-glycerol 3-phosphate + Dodecanoate (n-C12:0) | periplasm | 3.1.1.32 | - | -
Phospholipase A1 (phosphatidylglycerol, n-C12:0) (periplasm) | H2O + Phosphatidylglycerol (didodecanoyl, n-C12:0) -> 2-Acyl-sn-glycero-3-phosphoglycerol (n-C12:0) + Dodecanoate (n-C12:0) + H+ | periplasm | - | - | -
Cardiolipin synthase (periplasmic, n-C14:0) | 2 Phosphatidylglycerol (ditetradecanoyl, n-C14:0) <-> Cardiolipin (tetratetradecanoyl, n-C14:0) + Glycerol | periplasm | - | WP_039105066.1 or WP_052236971.1 | -
Cardiolipin hydrolase (periplasm, n-C14:0) | Cardiolipin (tetratetradecanoyl, n-C14:0) + H2O -> H+ + 1,2-ditetradecanoyl-sn-glycerol 3-phosphate + Phosphatidylglycerol (ditetradecanoyl, n-C14:0) | periplasm | - | - | -
Phospholipase A1 (phosphatidate, n-C14:0) (periplasm) | H2O + 1,2-ditetradecanoyl-sn-glycerol 3-phosphate -> 2-tetradecanoyl-sn-glycerol 3-phosphate + Tetradecanoate (n-C14:0) | periplasm | 3.1.1.32 | - | -
Phospholipase A1 (phosphatidylglycerol, n-C14:0) (periplasm) | H2O + Phosphatidylglycerol (ditetradecanoyl, n-C14:0) -> 2-Acyl-sn-glycero-3-phosphoglycerol (n-C14:0) + H+ + Tetradecanoate (n-C14:0) | periplasm | - | - | -
Cardiolipin synthase (periplasmic, n-C14:1) | 2 Phosphatidylglycerol (ditetradec-7-enoyl, n-C14:1) <-> Cardiolipin (tetratetradec-7-enoyl, n-C14:1) + Glycerol | periplasm | - | WP_039105066.1 or WP_052236971.1 | -
Cardiolipin hydrolase (periplasm, n-C14:1) | Cardiolipin (tetratetradec-7-enoyl, n-C14:1) + H2O -> H+ + 1,2-ditetradec-7-enoyl-sn-glycerol 3-phosphate + Phosphatidylglycerol (ditetradec-7-enoyl, n-C14:1) | periplasm | - | - | -
Phosphatidate phosphatase (periplasmic, n-C14:1) | H2O + 1,2-ditetradec-7-enoyl-sn-glycerol 3-phosphate -> 1,2-Diacyl-sn-glycerol (ditetradec-7-enoyl, n-C14:1) + Phosphate | periplasm | - | WP_052236753.1 | -
Phospholipase A1 (phosphatidate, n-C14:1) (periplasm) | H2O + 1,2-ditetradec-7-enoyl-sn-glycerol 3-phosphate -> 2-tetradec-7-enoyl-sn-glycerol 3-phosphate + Tetradecenoate (n-C14:1) | periplasm | 3.1.1.32 | - | -
Phospholipase A1 (phosphatidylglycerol, n-C14:1) (periplasm) | H2O + Phosphatidylglycerol (ditetradec-7-enoyl, n-C14:1) -> 2-Acyl-sn-glycero-3-phosphoglycerol (n-C14:1) + H+ + Tetradecenoate (n-C14:1) | periplasm | - | - | -
Cardiolipin synthase (periplasmic, n-C16:0) | 2 Phosphatidylglycerol (dihexadecanoyl, n-C16:0) <-> Cardiolipin (tetrahexadecanoyl, n-C16:0) + Glycerol | periplasm | - | WP_039105066.1 or WP_052236971.1 | -
Cardiolipin hydrolase (periplasm, n-C16:0) | Cardiolipin (tetrahexadecanoyl, n-C16:0) + H2O -> H+ + 1,2-dihexadecanoyl-sn-glycerol 3-phosphate + Phosphatidylglycerol (dihexadecanoyl, n-C16:0) | periplasm | - | - | -
Phospholipase A1 (phosphatidate, n-C16:0) (periplasm) | H2O + 1,2-dihexadecanoyl-sn-glycerol 3-phosphate -> 2-hexadecanoyl-sn-glycerol 3-phosphate + Hexadecanoate (n-C16:0) | periplasm | 3.1.1.32 | - | -
Phospholipase A1 (phosphatidylglycerol, n-C16:0) (periplasm) | H2O + Phosphatidylglycerol (dihexadecanoyl, n-C16:0) -> 2-Acyl-sn-glycero-3-phosphoglycerol (n-C16:0) + H+ + Hexadecanoate (n-C16:0) | periplasm | - | - | -
Cardiolipin synthase (periplasmic, n-C16:1) | 2 Phosphatidylglycerol (dihexadec-9-enoyl, n-C16:1) <-> Cardiolipin (tetrahexadec-9-enoyl, n-C16:1) + Glycerol | periplasm | - | WP_039105066.1 or WP_052236971.1 | -
Cardiolipin hydrolase (periplasm, n-C16:1) | Cardiolipin (tetrahexadec-9-enoyl, n-C16:1) + H2O -> H+ + 1,2-dihexadec-9-enoyl-sn-glycerol 3-phosphate + Phosphatidylglycerol (dihexadec-9-enoyl, n-C16:1) | periplasm | - | - | -
Phosphatidate phosphatase (periplasmic, n-C16:1) | H2O + 1,2-dihexadec-9-enoyl-sn-glycerol 3-phosphate -> 1,2-Diacyl-sn-glycerol (dihexadec-9-enoyl, n-C16:1) + Phosphate | periplasm | - | WP_052236753.1 | -
Phospholipase A1 (phosphatidate, n-C16:1) (periplasm) | H2O + 1,2-dihexadec-9-enoyl-sn-glycerol 3-phosphate -> 2-hexadec-9-enoyl-sn-glycerol 3-phosphate + Hexadecenoate (n-C16:1) | periplasm | - | - | -
Phospholipase A1 (phosphatidylglycerol, n-C16:1) (periplasm) | H2O + Phosphatidylglycerol (dihexadec-9-enoyl, n-C16:1) -> 2-Acyl-sn-glycero-3-phosphoglycerol (n-C16:1) + H+ + Hexadecenoate (n-C16:1) | periplasm | - | - | -
Cardiolipin synthase (periplasmic, n-C18:0) | 2 Phosphatidylglycerol (dioctadecanoyl, n-C18:0) <-> Cardiolipin (tetraoctadecanoyl, n-C18:0) + Glycerol | periplasm | - | WP_039105066.1 or WP_052236971.1 | -
Cardiolipin hydrolase (periplasm, n-C18:0) | Cardiolipin (tetraoctadecanoyl, n-C18:0) + H2O -> H+ + 1,2-dioctadecanoyl-sn-glycerol 3-phosphate + Phosphatidylglycerol (dioctadecanoyl, n-C18:0) | periplasm | - | - | -
Phospholipase A1 (phosphatidate, n-C18:0) (periplasm) | H2O + 1,2-dioctadecanoyl-sn-glycerol 3-phosphate -> 2-octadecanoyl-sn-glycerol 3-phosphate + Octadecanoate (n-C18:0) | periplasm | 3.1.1.32 | - | -
Phospholipase A1 (phosphatidylglycerol, n-C18:0) (periplasm) | H2O + Phosphatidylglycerol (dioctadecanoyl, n-C18:0) -> 2-Acyl-sn-glycero-3-phosphoglycerol (n-C18:0) + H+ + Octadecanoate (n-C18:0) | periplasm | - | - | -
Cardiolipin synthase (periplasmic, n-C18:1) | 2 Phosphatidylglycerol (dioctadec-11-enoyl, n-C18:1) <-> Cardiolipin (tetraoctadec-11-enoyl, n-C18:1) + Glycerol | periplasm | - | WP_039105066.1 or WP_052236971.1 | -
Cardiolipin hydrolase (periplasm, n-C18:1) | Cardiolipin (tetraoctadec-11-enoyl, n-C18:1) + H2O -> H+ + 1,2-dioctadec-11-enoyl-sn-glycerol 3-phosphate + Phosphatidylglycerol (dioctadec-11-enoyl, n-C18:1) | periplasm | - | - | -
Phosphatidate phosphatase (periplasmic, n-C18:1) | H2O + 1,2-dioctadec-11-enoyl-sn-glycerol 3-phosphate -> 1,2-Diacyl-sn-glycerol (dioctadec-11-enoyl, n-C18:1) + Phosphate | periplasm | - | WP_052236753.1 | -
Phospholipase A1 (phosphatidate, n-C18:1) (periplasm) | H2O + 1,2-dioctadec-11-enoyl-sn-glycerol 3-phosphate -> 2-octadec-11-enoyl-sn-glycerol 3-phosphate + Octadecenoate (n-C18:1) | periplasm | - | - | -
Phospholipase A1 (phosphatidylglycerol, n-C18:1) (periplasm) | H2O + Phosphatidylglycerol (dioctadec-11-enoyl, n-C18:1) -> 2-Acyl-sn-glycero-3-phosphoglycerol (n-C18:1) + H+ + Octadecenoate (n-C18:1) | periplasm | - | - | -
Glycerophosphodiester phosphodiesterase (Glycerophosphoinositol) | Sn-Glycero-3-phospho-1-inositol + H2O -> Glycerol 3-phosphate + H+ + Myo-Inositol | periplasm | 3.1.4.44 | - | -
Lysophospholipase L2 (2-acylglycerophosphotidate, n-C12:0) | 2-dodecanoyl-sn-glycerol 3-phosphate + H2O -> Dodecanoate (n-C12:0) + Glycerol 3-phosphate + 2 H+ | cytosol | 3.1.1.5 | - | -
Lysophospholipase L2 (2-acylglycerophosphotidate, n-C14:0) | 2-tetradecanoyl-sn-glycerol 3-phosphate + H2O -> Glycerol 3-phosphate + 2 H+ + Tetradecanoate (n-C14:0) | cytosol | 3.1.1.5 | - | -
Lysophospholipase L2 (2-acylglycerophosphotidate, n-C14:1) | 2-tetradec-7-enoyl-sn-glycerol 3-phosphate + H2O -> Glycerol 3-phosphate + 2 H+ + Tetradecenoate (n-C14:1) | cytosol | 3.1.1.5 | - | -
Lysophospholipase L2 (2-acylglycerophosphotidate, n-C16:0) | 2-hexadecanoyl-sn-glycerol 3-phosphate + H2O -> Glycerol 3-phosphate + 2 H+ + Hexadecanoate (n-C16:0) | cytosol | 3.1.1.5 | - | -
Lysophospholipase L2 (2-acylglycerophosphotidate, n-C16:1) | 2-hexadec-9-enoyl-sn-glycerol 3-phosphate + H2O -> Glycerol 3-phosphate + 2 H+ + Hexadecenoate (n-C16:1) | cytosol | - | - | -
Lysophospholipase L2 (2-acylglycerophosphotidate, n-C18:0) | 2-octadecanoyl-sn-glycerol 3-phosphate + H2O -> Glycerol 3-phosphate + 2 H+ + Octadecanoate (n-C18:0) | cytosol | 3.1.1.5 | - | -
Lysophospholipase L2 (2-acylglycerophosphotidate, n-C18:1) | 2-octadec-11-enoyl-sn-glycerol 3-phosphate + H2O -> Glycerol 3-phosphate + 2 H+ + Octadecenoate (n-C18:1) | cytosol | - | - | -
Lysophospholipase L2 (2-acylglycerophosphoethanolamine, n-C12:0) | 2-Acyl-sn-glycero-3-phosphoethanolamine (n-C12:0) + H2O -> Dodecanoate (n-C12:0) + Sn-Glycero-3-phosphoethanolamine + H+ | cytosol | - | - | -
Glycerophosphodiester phosphodiesterase (Glycerophosphoethanolamine) | Sn-Glycero-3-phosphoethanolamine + H2O -> Ethanolamine + Glycerol 3-phosphate + H+ | cytosol | 3.1.4.46 | - | -
Lysophospholipase L2 (2-acylglycerophosphoethanolamine, n-C14:0) | 2-Acyl-sn-glycero-3-phosphoethanolamine (n-C14:0) + H2O -> Sn-Glycero-3-phosphoethanolamine + H+ + Tetradecanoate (n-C14:0) | cytosol | - | - | -
Lysophospholipase L2 (2-acylglycerophosphoethanolamine, n-C14:1) | 2-Acyl-sn-glycero-3-phosphoethanolamine (n-C14:1) + H2O -> Sn-Glycero-3-phosphoethanolamine + H+ + Tetradecenoate (n-C14:1) | cytosol | - | - | -
Lysophospholipase L2 (2-acylglycerophosphoethanolamine, n-C16:0) | 2-Acyl-sn-glycero-3-phosphoethanolamine (n-C16:0) + H2O -> Sn-Glycero-3-phosphoethanolamine + H+ + Hexadecanoate (n-C16:0) | cytosol | 3.1.1.5 | - | -
Lysophospholipase L2 (2-acylglycerophosphoethanolamine, n-C18:0) | 2-Acyl-sn-glycero-3-phosphoethanolamine (n-C18:0) + H2O -> Sn-Glycero-3-phosphoethanolamine + H+ + Octadecanoate (n-C18:0) | cytosol | 3.1.1.5 | - | -
Phosphatidylglycerol phosphate phosphatase (periplasm, n-C14:0) | H2O + Phosphatidylglycerophosphate (didodecanoyl, n-C12:0) -> Phosphatidylglycerol (didodecanoyl, n-C12:0) + Phosphate | periplasm | 3.1.3.27 | WP_052236753.1 | -
Phosphatidylglycerol phosphate phosphatase (periplasm, n-C14:0) | H2O + Phosphatidylglycerophosphate (ditetradecanoyl, n-C14:0) -> Phosphatidylglycerol (ditetradecanoyl, n-C14:0) + Phosphate | periplasm | - | WP_052236753.1 | -
Phosphatidylglycerol phosphate phosphatase (periplasm, n-C14:1) | H2O + Phosphatidylglycerophosphate (ditetradec-7-enoyl, n-C14:1) -> Phosphatidylglycerol (ditetradec-7-enoyl, n-C14:1) + Phosphate | periplasm | - | WP_052236753.1 | -
Phosphatidylglycerol phosphate phosphatase (periplasm, n-C16:0) | H2O + Phosphatidylglycerophosphate (dihexadecanoyl, n-C16:0) -> Phosphatidylglycerol (dihexadecanoyl, n-C16:0) + Phosphate | periplasm | 3.1.3.27 | WP_052236753.1 | -
Phosphatidylglycerol phosphate phosphatase (periplasm, n-C16:1) | H2O + Phosphatidylglycerophosphate (dihexadec-9-enoyl, n-C16:1) -> Phosphatidylglycerol (dihexadec-9-enoyl, n-C16:1) + Phosphate | periplasm | 3.1.3.27 | WP_052236753.1 | -
Phosphatidylglycerol phosphate phosphatase (periplasm, n-C18:0) | H2O + Phosphatidylglycerophosphate (dioctadecanoyl, n-C18:0) -> Phosphatidylglycerol (dioctadecanoyl, n-C18:0) + Phosphate | periplasm | 3.1.3.27 | WP_052236753.1 | -
Phosphatidylglycerol phosphate phosphatase (periplasm, n-C18:1) | H2O + Phosphatidylglycerophosphate (dioctadec-11-enoyl, n-C18:1) -> Phosphatidylglycerol (dioctadec-11-enoyl, n-C18:1) + Phosphate | periplasm | 3.1.3.27 | WP_052236753.1 | -
Phospholipase A1 (phosphatidylethanolamine, n-C12:0) (periplasm) | H2O + Phosphatidylethanolamine (didodecanoyl, n-C12:0) -> 2-Acyl-sn-glycero-3-phosphoethanolamine (n-C12:0) + Dodecanoate (n-C12:0) + H+ | periplasm | - | - | -
Phospholipase A1 (phosphatidylethanolamine, n-C14:0) (periplasm) | H2O + Phosphatidylethanolamine (ditetradecanoyl, n-C14:0) -> 2-Acyl-sn-glycero-3-phosphoethanolamine (n-C14:0) + H+ + Tetradecanoate (n-C14:0) | periplasm | - | - | -
Phospholipase A1 (phosphatidylethanolamine, n-C14:1) (periplasm) | H2O + Phosphatidylethanolamine (ditetradec-7-enoyl, n-C14:1) -> 2-Acyl-sn-glycero-3-phosphoethanolamine (n-C14:1) + H+ + Tetradecenoate (n-C14:1) | periplasm | - | - | -
Phospholipase A1 (phosphatidylethanolamine, n-C16:0) (periplasm) | H2O + Phosphatidylethanolamine (dihexadecanoyl, n-C16:0) -> 2-Acyl-sn-glycero-3-phosphoethanolamine (n-C16:0) + H+ + Hexadecanoate (n-C16:0) | periplasm | 3.1.1.32 | - | -
Phospholipase A1 (phosphatidylethanolamine, n-C16:1) (periplasm) | H2O + Phosphatidylethanolamine (dihexadec-9enoyl, n-C16:1) -> 2-Acyl-sn-glycero-3-phosphoethanolamine (n-C16:1) + H+ + Hexadecenoate (n-C16:1) | periplasm | - | - | -
Phospholipase A1 (phosphatidylethanolamine, n-C18:0) (periplasm) | H2O + Phosphatidylethanolamine (dioctadecanoyl, n-C18:0) -> 2-Acyl-sn-glycero-3-phosphoethanolamine (n-C18:0) + H+ + Octadecanoate (n-C18:0) | periplasm | 3.1.1.32 | - | -
Phospholipase A1 (phosphatidylethanolamine, n-C18:1) (periplasm) | H2O + Phosphatidylethanolamine (dioctadec-11-enoyl, n-C18:1) -> 2-Acyl-sn-glycero-3-phosphoethanolamine (n-C18:1) + H+ + Octadecenoate (n-C18:1) | periplasm | - | - | -

Genes: WP_039105009.1, WP_025316503.1, WP_039103402.1, WP_039103628.1, WP_039103928.1, WP_039107006.1, WP_039104970.1, WP_039105239.1, WP_039103367.1, WP_039105066.1, WP_052236971.1, WP_039106313.1, WP_039105773.1, WP_052236661.1, WP_039106224.1, WP_052236753.1, WP_039104477.1, WP_082018273.1, WP_039104072.1